Organism: Pseudorhodoplanes sinuspersici. Proteins placed by automatic annotation (unreviewed entries).

Member: ribonucleoside-diphosphate reductase (EC 1.17.4.1). Genes: CAK95_07770 (A0A1W6ZNL3), CAK95_07765 (A0A1W6ZZL2)
  a 2'-deoxyribonucleoside 5'-diphosphate + [thioredoxin]-disulfide + H2O = a ribonucleoside 5'-diphosphate + [thioredoxin]-dithiol [RHEA:23252]

Pathway: DNA replication (genetic information processing) in Pseudorhodoplanes sinuspersici.
